D-ribose degradation in Actinoplanes octamycinicus

Class: Carbohydrate metabolism. Proteins placed by automatic annotation (unreviewed entries).

Sub-pathway: D-ribose 5-phosphate from beta-D-ribopyranose
Step 2 of 2: ribokinase (EC 2.7.1.15). Genes: rbsK (BJY16_000591, A0A7W7M4V3)
  D-ribose + ATP = D-ribose 5-phosphate + ADP + H(+) [RHEA:13697]
